Organism: Drosophila melanogaster

Inferred computationally, by protein orthology, from the curated human pathway; names of forms and residue numbers follow that pathway's proteins.

Steps in order:

Reaction 1: GRB2-1 binds SOS1
Inputs: drk(1-217) + Sos
Outputs: GRB2-1:SOS1
Compartment: cytosol
Where:
  GRB2-1:SOS1 = complex of drk(1-217), Sos
Evidence (PubMed): 8479541
Leads to: step 2
Leads on, in another pathway, to: GRB2-1:SOS1 binds p-Y427-SHC1; GRB2-1:SOS1 binds p-Y-SHC; GRB2-1:SOS1 binds p-IRS1,p-IRS2; GRB2-1:SOS1 binds p-3Y-SHC1; GRB2:SOS1 binds to phosphorylated SHC1 in complex with EGFR

Reaction 2: GRB2:SOS1 complex binds to EGF:EGFR complex
Inputs: GRB2-1:SOS1 [cytosol] + EGF-like ligands:p-6Y EGFR dimer [plasma membrane]
Outputs: EGF-like ligands:p-6Y-EGFR:GRB2:SOS1 [plasma membrane]
Where:
  EGF-like ligands:p-6Y EGFR dimer = complex of 2 cue(971-1023), 2 p-6Y-EGFR (Egfr)
  p-6Y-EGFR (Egfr): with O4'-phospho-L-tyrosine at 1016, O4'-phospho-L-tyrosine at 1069, O4'-phospho-L-tyrosine at 1092, O4'-phospho-L-tyrosine at 1110, O4'-phospho-L-tyrosine at 1172, O4'-phospho-L-tyrosine at 1197
  EGF-like ligands:p-6Y-EGFR:GRB2:SOS1 = complex of GRB2-1:SOS1, EGF-like ligands:p-6Y EGFR dimer
Evidence (PubMed): 7518560, 7527043
Follows, from another pathway: EGFR autophosphorylation
Leads to: step 3
Leads on, in another pathway, to: RAS GEFs promote RAS nucleotide exchange

Reaction 3: SOS1-mediated nucleotide exchange of RAS (EGF:EGFR:GRB2:SOS1)
Inputs: p21 RAS:GDP [plasma membrane] + GTP [cytosol]
Outputs: p21 RAS:GTP [plasma membrane] + GDP [cytosol]
Catalyst: EGF-like ligands:p-6Y-EGFR:GRB2:SOS1 [plasma membrane], guanyl-nucleotide exchange factor activity (active unit: Sos)
Where:
  p21 RAS:GDP = complex of mature p21 RAS, GDP
  mature p21 RAS = any of S-Farn-Me-PalmS KRAS4A (Ras85D), S-Farn-Me PalmS NRAS (Ras85D), S-Farn-Me-2xPalmS HRAS (Ras85D), S-Farn-Me KRAS4B (Ras85D)
  S-Farn-Me-PalmS KRAS4A (Ras85D): with S-farnesyl-L-cysteine methyl ester at 186, S-palmitoyl-L-cysteine at 180
  S-Farn-Me PalmS NRAS (Ras85D): with S-farnesyl-L-cysteine methyl ester at 186, S-palmitoyl-L-cysteine at 181
  S-Farn-Me-2xPalmS HRAS (Ras85D): with S-farnesyl-L-cysteine methyl ester at 186, S-palmitoyl-L-cysteine at 181, S-palmitoyl-L-cysteine at 184
  S-Farn-Me KRAS4B (Ras85D): with S-farnesyl-L-cysteine methyl ester at 185
  p21 RAS:GTP = complex of mature p21 RAS, GTP
Evidence (PubMed): 8493579

Members (5): Egfr, Ras85D, Sos, cue, drk

Pathway: GRB2 events in EGFR signaling
Reactome R-DME-179812

Part of: Signaling by EGFR

Evidence (PubMed): 11706405, 11498013